Carbon fixation in photosynthetic organisms - Gordonia abscondita MP11Mi
KEGG pathway gabs00710
Organism: Gordonia abscondita MP11Mi
Genes are placed on KEGG's reference pathway by orthology. The organism may not use every step.
Only part of this genome's gene assignments is listed here.
Class: Metabolism > Energy metabolism

[Reactions]
3-Phospho-D-glyceroyl phosphate => D-Glyceraldehyde 3-phosphate. D-Glyceraldehyde 3-phosphate + Orthophosphate + NAD+ <=> 3-Phospho-D-glyceroyl phosphate + NADH + H+ (R01061, EC 1.2.1.12). Catalysed by glyceraldehyde 3-phosphate dehydrogenase (phosphorylating): gapA (MP11Mi_32970).
D-Glyceraldehyde 3-phosphate <=> Glycerone phosphate (R01015, EC 5.3.1.1). Catalysed by triosephosphate isomerase (TIM): tpiA (MP11Mi_32950).
D-Fructose 1,6-bisphosphate => D-Fructose 6-phosphate. D-Fructose 1,6-bisphosphate + H2O <=> D-Fructose 6-phosphate + Orthophosphate (R00762, EC 3.1.3.11). Catalysed by fructose-1,6-bisphosphatase II: glpX (MP11Mi_03980).
